Organism: Cucumis sativus. PlantSEED functional roles with their genes and reactions; genes were assigned by protein similarity to curated Arabidopsis enzymes.

Acetyl-coenzyme A carboxyl transferase alpha chain (EC 6.4.1.2)
  genes: Cucsa.066990.1
  ATP + Acetyl-CoA + H2CO3 <=> ADP + Phosphate + H+ + Malonyl-CoA
Acetyl-coenzyme A carboxyl transferase domain of homomeric ACCase (EC 6.4.1.2)
  genes: Cucsa.034500.1
  ATP + Acetyl-CoA + H2CO3 <=> ADP + Phosphate + H+ + Malonyl-CoA
Biotin carboxyl carrier domain of homomeric Acetyl-CoA carboxylase
  genes: Cucsa.034500.1
  ATP + Acetyl-CoA + H2CO3 <=> ADP + Phosphate + H+ + Malonyl-CoA
Biotin carboxyl carrier protein of acetyl-CoA carboxylase
  genes: Cucsa.273160.1, Cucsa.132870.1
  ATP + Acetyl-CoA + H2CO3 <=> ADP + Phosphate + H+ + Malonyl-CoA
Biotin carboxylase domain of homomeric ACCase (EC 6.3.4.14)
  genes: Cucsa.034500.1
  ATP + Acetyl-CoA + H2CO3 <=> ADP + Phosphate + H+ + Malonyl-CoA
Biotin carboxylase of acetyl-CoA carboxylase (EC 6.3.4.14)
  genes: Cucsa.169920.1
  ATP + Acetyl-CoA + H2CO3 <=> ADP + Phosphate + H+ + Malonyl-CoA
Biotin--protein ligase (EC 6.3.4.9)(EC 6.3.4.10)(EC 6.3.4.11)(EC 6.3.4.15)
  genes: Cucsa.038790.1
  ATP + BIOT + BCCP-monomers <=> PPi + AMP + BCCP-biotin-monomers

PlantSEED subsystem: Acetyl-CoA carboxylase complexes.
Class: Fatty acids
MetaCyc pathways covered: biotin-carboxyl carrier protein assembly